# Biotin metabolism - Pseudomonas phytophila
KEGG pathway ppao00780
Organism: Pseudomonas phytophila (Prokaryotes > Bacteria > other Gammaproteobacteria > Pseudomonas)
Projected from a reference pathway through KEGG orthologs, so not all of it need apply to this organism.
Class: Metabolism > Metabolism of cofactors and vitamins

Pimeloyl-ACP biosynthesis, BioC-BioH pathway, malonyl-ACP => pimeloyl-ACP (module M00572, complete in this genome):
Step 1: Malonyl-[acyl-carrier protein] => Malonyl-[acp] methyl ester. S-Adenosyl-L-methionine + Malonyl-[acyl-carrier protein] <=> S-Adenosyl-L-homocysteine + Malonyl-[acp] methyl ester (R09543, EC 2.1.1.197). Catalysed by malonyl-CoA O-methyltransferase: bioC (K3169_02665).
Step 2: Malonyl-[acp] methyl ester => 3-Ketoglutaryl-[acp] methyl ester. Malonyl-[acp] methyl ester + Malonyl-[acyl-carrier protein] <=> 3-Ketoglutaryl-[acp] methyl ester + CO2 + Acyl-carrier protein (R10115, EC 2.3.1.179, 2.3.1.41). Catalysed by 3-oxoacyl-[acyl-carrier-protein] synthase I: K3169_02940, fabB (K3169_18675); 3-oxoacyl-[acyl-carrier-protein] synthase II: K3169_02925, fabF (K3169_09245), fabF (K3169_22030).
Step 3: 3-Ketoglutaryl-[acp] methyl ester => 3-Hydroxyglutaryl-[acp] methyl ester. 3-Ketoglutaryl-[acp] methyl ester + NADPH + H+ <=> 3-Hydroxyglutaryl-[acp] methyl ester + NADP+ (R10116, EC 1.1.1.100). Catalysed by 3-oxoacyl-[acyl-carrier protein] reductase: K3169_01455, fabG (K3169_02930), fabG (K3169_09235), K3169_20535, K3169_26425.
Step 4: 3-Hydroxyglutaryl-[acp] methyl ester => Enoylglutaryl-[acp] methyl ester. 3-Hydroxyglutaryl-[acp] methyl ester <=> Enoylglutaryl-[acp] methyl ester + H2O (R10117, EC 4.2.1.59). Catalysed by 3-hydroxyacyl-[acyl-carrier-protein] dehydratase: fabZ (K3169_08045).
Step 5: Enoylglutaryl-[acp] methyl ester => Glutaryl-[acp] methyl ester. Enoylglutaryl-[acp] methyl ester + NADPH + H+ <=> Glutaryl-[acp] methyl ester + NADP+ (R10118, EC 1.3.1.10). Catalysed by enoyl-[acyl-carrier protein] reductase I: fabI (K3169_20485).
Step 6: Glutaryl-[acp] methyl ester => 3-Ketopimeloyl-[acp] methyl ester. Glutaryl-[acp] methyl ester + Malonyl-[acyl-carrier protein] <=> 3-Ketopimeloyl-[acp] methyl ester + CO2 + Acyl-carrier protein (R10119, EC 2.3.1.179, 2.3.1.41). Catalysed by 3-oxoacyl-[acyl-carrier-protein] synthase I: K3169_02940, fabB; 3-oxoacyl-[acyl-carrier-protein] synthase II: K3169_02925, fabF.
Step 7: 3-Ketopimeloyl-[acp] methyl ester => 3-Hydroxypimeloyl-[acp] methyl ester. 3-Ketopimeloyl-[acp] methyl ester + NADPH + H+ <=> 3-Hydroxypimeloyl-[acp] methyl ester + NADP+ (R10120, EC 1.1.1.100). Catalysed by 3-oxoacyl-[acyl-carrier protein] reductase: K3169_01455, fabG, K3169_20535, K3169_26425.
Step 8: 3-Hydroxypimeloyl-[acp] methyl ester => Enoylpimeloyl-[acp] methyl ester. 3-Hydroxypimeloyl-[acp] methyl ester <=> Enoylpimeloyl-[acp] methyl ester + H2O (R10121, EC 4.2.1.59). Catalysed by 3-hydroxyacyl-[acyl-carrier-protein] dehydratase: fabZ.
Step 9: Enoylpimeloyl-[acp] methyl ester => Pimeloyl-[acyl-carrier protein] methyl ester. Enoylpimeloyl-[acp] methyl ester + NADPH + H+ <=> Pimeloyl-[acyl-carrier protein] methyl ester + NADP+ (R10122, EC 1.3.1.10). Catalysed by enoyl-[acyl-carrier protein] reductase I: fabI.
Step 10: Pimeloyl-[acyl-carrier protein] methyl ester => Pimeloyl-[acyl-carrier protein]. Pimeloyl-[acyl-carrier protein] methyl ester + H2O <=> Pimeloyl-[acyl-carrier protein] + Methanol (R09725, EC 3.1.1.85). Catalysed by pimeloyl-[acyl-carrier protein] methyl ester esterase: K3169_02660.

Biotin biosynthesis, pimeloyl-ACP/CoA => biotin (module M00123, complete in this genome):
Step 1: Pimeloyl-[acyl-carrier protein] => 8-Amino-7-oxononanoate. Pimeloyl-[acyl-carrier protein] + L-Alanine <=> 8-Amino-7-oxononanoate + Acyl-carrier protein + CO2 (R10124, EC 2.3.1.47). Catalysed by 8-amino-7-oxononanoate synthase: bioF (K3169_02655).
Step 2: New starting compound: Pimeloyl-CoA => 8-Amino-7-oxononanoate. Pimeloyl-CoA + L-Alanine <=> 8-Amino-7-oxononanoate + CoA + CO2 (R03210, EC 2.3.1.47). Catalysed by 8-amino-7-oxononanoate synthase: bioF.
Step 3: 8-Amino-7-oxononanoate => 7,8-Diaminononanoate. S-Adenosyl-L-methionine + 8-Amino-7-oxononanoate <=> S-Adenosyl-4-methylthio-2-oxobutanoate + 7,8-Diaminononanoate (R03231, EC 2.6.1.62). Catalysed by adenosylmethionine---8-amino-7-oxononanoate aminotransferase: K3169_01790.
Step 4: 7,8-Diaminononanoate => Dethiobiotin. ATP + 7,8-Diaminononanoate + CO2 <=> ADP + Orthophosphate + Dethiobiotin (R03182, EC 6.3.3.3). Catalysed by dethiobiotin synthetase: bioD (K3169_02670).
Step 5: Dethiobiotin => Biotin. Dethiobiotin + Sulfur donor + 2 S-Adenosyl-L-methionine + 2 e- + 2 H+ <=> Biotin + 2 L-Methionine + 2 5'-Deoxyadenosine (R01078, EC 2.8.1.6). Catalysed by biotin synthase: bioB (K3169_02650).

Further reactions:
- 8-Amino-7-(carboxyamino)nonanoate => Dethiobiotin. 8-Amino-7-(carboxyamino)nonanoate + ATP <=> Dethiobiotin + ADP + Orthophosphate (R12934, EC 6.3.3.3). Catalysed by dethiobiotin synthetase: bioD.
- Biotin => Biotinyl-5'-AMP. ATP + Biotin <=> Diphosphate + Biotinyl-5'-AMP (R01074, EC 6.3.4.15). Catalysed by BirA family transcriptional regulator, biotin operon repressor / biotin---[acetyl-CoA-carboxylase] ligase: birA (K3169_27300).
- Biotinyl-5'-AMP => Holo-[carboxylase]. Biotinyl-5'-AMP + Apo-[carboxylase] <=> AMP + Holo-[carboxylase] (R05145, EC 6.3.4.15). Catalysed by BirA family transcriptional regulator, biotin operon repressor / biotin---[acetyl-CoA-carboxylase] ligase: birA.
- Biotin sulfoxide => Biotin. Biotin sulfoxide + NADPH + H+ <=> Biotin + NADP+ + H2O (R10127, EC 1.-.-.-). Catalysed by biotin/methionine sulfoxide reductase: K3169_21815.

Modules complete in this genome:
- Biotin biosynthesis, pimeloyl-ACP/CoA => biotin (M00123)
- Pimeloyl-ACP biosynthesis, BioC-BioH pathway, malonyl-ACP => pimeloyl-ACP (M00572)
